A KEGG organism pathway
Organism: Pontibacter actiniarum (Prokaryotes > Bacteria > Bacteroidota > Pontibacter)
The steps and any description are KEGG's general ones. This genome's genes are matched to them by orthology.
Only part of this genome's gene assignments is listed here.

## Interactions and regulation (reference wiring, genes placed by orthology)
Key: -> activation, -| inhibition, => induced expression, =| repressed expression, --- binding, -+- dissociation, ..> indirect effect, -/- lost interaction, ... state change.
Orthophosphate is linked to the complex of CA264_18730 [pstB] + CA264_18735 [pstA] + CA264_18740 [pstC] (relation type not given)
Lipopolysaccharide is linked to the complex of CA264_17555 [lptB] + CA264_00650 [lptG] (relation type not given)
Phospholipid is linked to CA264_04395 [mlaF] (relation type not given)

## Genes
CA264_18730: phosphate ABC transporter ATP-binding protein [K02036; EC 7.3.2.1]
CA264_18740: phosphate ABC transporter permease subunit PstC [K02037]
CA264_18735: phosphate ABC transporter, permease protein PstA [K02038]
CA264_04395: ABC transporter ATP-binding protein [K02065]
CA264_17555: ABC transporter ATP-binding protein [K06861; EC 7.5.2.5]
CA264_14770: antibiotic ABC transporter ATP-binding protein [K11085; EC 7.5.2.6]
CA264_00650: permease [K11720]
CA264_17755: ABC transporter [K18889]
CA264_17735: antibiotic ABC transporter ATP-binding protein [K18890]
CA264_06830: ABC transporter permease [K19341]
CA264_04500: bacitracin ABC transporter ATP-binding protein [K20459]

This pathway is ABC transporters - Pontibacter actiniarum.
KEGG pathway pact02010
Class: Environmental Information Processing > Membrane transport
